CDP-diacylglycerol biosynthesis in Nyctereutes procyonoides

Class: Phospholipid metabolism. Proteins placed by automatic annotation (unreviewed entries).

Sub-pathway: CDP-diacylglycerol from sn-glycerol 3-phosphate
Step 1 of 3: glycerol-3-phosphate 1-O-acyltransferase (EC 2.3.1.15). Genes: NYPRO_LOCUS19275 (A0A811ZCT6)
  sn-glycerol 3-phosphate + an acyl-CoA = a 1-acyl-sn-glycero-3-phosphate + CoA [RHEA:15325]
  sn-glycerol 3-phosphate + hexadecanoyl-CoA = 1-hexadecanoyl-sn-glycero-3-phosphate + CoA [RHEA:35723]
  sn-glycerol 3-phosphate + (9Z)-octadecenoyl-CoA = 1-(9Z-octadecenoyl)-sn-glycero-3-phosphate + CoA [RHEA:37199]
  (9Z,12Z)-octadecadienoyl-CoA + sn-glycerol 3-phosphate = 1-(9Z,12Z)-octadecadienoyl-sn-glycero-3-phosphate + CoA [RHEA:37203]
  dodecanoyl-CoA + sn-glycerol 3-phosphate = 1-dodecanoyl-sn-glycerol 3-phosphate + CoA [RHEA:35727]
  sn-glycerol 3-phosphate + octadecanoyl-CoA = 1-octadecanoyl-sn-glycero-3-phosphate + CoA [RHEA:37195]
  1-acyl-sn-glycero-3-phospho-(1'-sn-glycerol) + an acyl-CoA = a 1,2-diacyl-sn-glycero-3-phospho-(1'-sn-glycerol) + CoA [RHEA:33203]
Step 3 of 3: phosphatidate cytidylyltransferase (EC 2.7.7.41). Genes: NYPRO_LOCUS17676 (A0A811Z435)
  a 1,2-diacyl-sn-glycero-3-phosphate + CTP + H(+) = a CDP-1,2-diacyl-sn-glycerol + diphosphate [RHEA:16229]
Step 3 of 3: phosphatidate cytidylyltransferase (EC 2.7.7.41). Genes: NYPRO_LOCUS26154 (A0A811ZXZ0)
  a 1,2-diacyl-sn-glycero-3-phosphate + CTP + H(+) = a CDP-1,2-diacyl-sn-glycerol + diphosphate [RHEA:16229]
  1,2-di-(9Z,12Z-octadecadienoyl)-sn-glycero-3-phosphate + CTP + H(+) = 1,2-di-(9Z,12Z-octadecadienoyl)-sn-glycero-3-cytidine-5'-diphosphate + diphosphate [RHEA:45672]
  1-octadecanoyl-2-(5Z,8Z,11Z,14Z-eicosatetraenoyl)-sn-glycero-3-phosphate + CTP + H(+) = 1-octadecanoyl-2-(5Z,8Z,11Z,14Z-eicosatetraenoyl)-sn-glycero-3-cytidine-5'-diphosphate + diphosphate [RHEA:45648]
  1-octadecanoyl-2-(9Z-octadecenoyl)-sn-glycero-3-phosphate + CTP + H(+) = 1-octadecanoyl-2-(9Z-octadecenoyl)-sn-glycero-3-cytidine-5'-diphosphate + diphosphate [RHEA:45664]
  1-hexadecanoyl-2-(5Z,8Z,11Z,14Z-eicosatetraenoyl)-sn-glycero-3-phosphate + CTP + H(+) = 1-hexadecanoyl-2-(5Z,8Z,11Z,14Z-eicosatetraenoyl)-sn-glycero-3-cytidine-5'-diphosphate + diphosphate [RHEA:45652]
  1,2-di-(5Z,8Z,11Z,14Z)-eicosatetraenoyl-sn-glycero-3-phosphate + CTP + H(+) = 1,2-di-(5Z,8Z,11Z,14Z-eicosatetraenoyl)-sn-glycero-3-cytidine-5'-diphosphate + diphosphate [RHEA:45656]
  1,2-di-(9Z-octadecenoyl)-sn-glycero-3-phosphate + CTP + H(+) = 1,2-di-(9Z-octadecenoyl)-sn-glycero-3-cytidine-5'-diphosphate + diphosphate [RHEA:45676]
  1-octadecanoyl-2-(9Z,12Z-octadecadienoyl)-sn-glycero-3-phosphate + CTP + H(+) = 1-octadecanoyl-2-(9Z,12Z-octadecadienoyl)-sn-glycero-3-cytidine-5'-diphosphate + diphosphate [RHEA:45660]
  1-octadecanoyl-2-(4Z,7Z,10Z,13Z,16Z,19Z-docosahexaenoyl)-sn-glycero-3-phosphate + CTP + H(+) = 1-octadecanoyl-2-(4Z,7Z,10Z,13Z,16Z,19Z-docosahexaenoyl)-sn-glycero-3-cytidine-5'-diphosphate + diphosphate [RHEA:45668]
Step 3 of 3: phosphatidate cytidylyltransferase (EC 2.7.7.41). Genes: NYPRO_LOCUS2428 (A0A811Y252)
  a 1,2-diacyl-sn-glycero-3-phosphate + CTP + H(+) = a CDP-1,2-diacyl-sn-glycerol + diphosphate [RHEA:16229]
  1,2-di-(9Z-octadecenoyl)-sn-glycero-3-phosphate + CTP + H(+) = 1,2-di-(9Z-octadecenoyl)-sn-glycero-3-cytidine-5'-diphosphate + diphosphate [RHEA:45676]
  1-hexadecanoyl-2-(5Z,8Z,11Z,14Z-eicosatetraenoyl)-sn-glycero-3-phosphate + CTP + H(+) = 1-hexadecanoyl-2-(5Z,8Z,11Z,14Z-eicosatetraenoyl)-sn-glycero-3-cytidine-5'-diphosphate + diphosphate [RHEA:45652]
  1-octadecanoyl-2-(5Z,8Z,11Z,14Z-eicosatetraenoyl)-sn-glycero-3-phosphate + CTP + H(+) = 1-octadecanoyl-2-(5Z,8Z,11Z,14Z-eicosatetraenoyl)-sn-glycero-3-cytidine-5'-diphosphate + diphosphate [RHEA:45648]
  1-octadecanoyl-2-(9Z-octadecenoyl)-sn-glycero-3-phosphate + CTP + H(+) = 1-octadecanoyl-2-(9Z-octadecenoyl)-sn-glycero-3-cytidine-5'-diphosphate + diphosphate [RHEA:45664]
  1,2-di-(9Z,12Z-octadecadienoyl)-sn-glycero-3-phosphate + CTP + H(+) = 1,2-di-(9Z,12Z-octadecadienoyl)-sn-glycero-3-cytidine-5'-diphosphate + diphosphate [RHEA:45672]
  1-octadecanoyl-2-(4Z,7Z,10Z,13Z,16Z,19Z-docosahexaenoyl)-sn-glycero-3-phosphate + CTP + H(+) = 1-octadecanoyl-2-(4Z,7Z,10Z,13Z,16Z,19Z-docosahexaenoyl)-sn-glycero-3-cytidine-5'-diphosphate + diphosphate [RHEA:45668]
  1-octadecanoyl-2-(9Z,12Z-octadecadienoyl)-sn-glycero-3-phosphate + CTP + H(+) = 1-octadecanoyl-2-(9Z,12Z-octadecadienoyl)-sn-glycero-3-cytidine-5'-diphosphate + diphosphate [RHEA:45660]
  1,2-di-(5Z,8Z,11Z,14Z)-eicosatetraenoyl-sn-glycero-3-phosphate + CTP + H(+) = 1,2-di-(5Z,8Z,11Z,14Z-eicosatetraenoyl)-sn-glycero-3-cytidine-5'-diphosphate + diphosphate [RHEA:45656]
